One subsystem of EMBL GEMs Gulosibacter molinativorax DSM 13485, a genome-scale metabolic model of Gulosibacter molinativorax DSM 13485: 46 reactions and 16 genes.
The model file names no subsystems; reactions are grouped by the subsystem or pathway that their identifiers have in BiGG, VMH, KEGG or MetaCyc, so a group may be only a fragment of its pathway.

1. Acyl-CoA dehydrogenase (octanoyl-CoA), EC 1.3.99.3
   FAD + Octanoyl-CoA (n-C8:0CoA) ⇌ FADH2 + Trans-Oct-2-enoyl-CoA  (cytosol)

2. 3-hydroxyacyl-CoA dehydratase (3-hydroxyoctanoyl-CoA), EC 4.2.1.74
   (S)-3-Hydroxyoctanoyl-CoA ⇌ H2O + Trans-Oct-2-enoyl-CoA  (cytosol)
   Genes: WP_026935763.1 or WP_026935993.1 or WP_026936002.1 or WP_026936312.1 or WP_026937693.1

3. Acyl-CoA dehydrogenase (dodecanoyl-CoA), EC 1.3.99.3
   Dodecanoyl-CoA (n-C12:0CoA) + FAD → Trans-Dodec-2-enoyl-CoA + FADH2  (cytosol)

4. 3-hydroxyacyl-CoA dehydratase (3-hydroxydodecanoyl-CoA), EC 4.2.1.74
   (S)-3-Hydroxydodecanoyl-CoA ⇌ Trans-Dodec-2-enoyl-CoA + H2O  (cytosol)
   Genes: WP_026935763.1 or WP_026935993.1 or WP_026936312.1 or WP_026937693.1

5. Acyl-CoA dehydrogenase (octadecanoyl-CoA)
   FAD + Stearoyl-CoA (n-C18:0CoA) ⇌ FADH2 + Trans-Octadec-2-enoyl-CoA  (cytosol)

6. 3-cis-2-trans-enoyl-CoA isomerase, EC 5.3.3.8
   Octadecenoyl-CoA (n-C18:1CoA) ⇌ Trans-Octadec-2-enoyl-CoA  (cytosol)
   Genes: WP_026935763.1 or WP_026936312.1 or WP_026937693.1

7. 3-hydroxyacyl-CoA dehydratase (3-hydroxyoctadecanoyl-CoA), EC 4.2.1.134
   (S)-3-Hydroxyoctadecanoyl-CoA ⇌ H2O + Trans-Octadec-2-enoyl-CoA  (cytosol)
   Genes: WP_026935763.1 or WP_026935993.1 or WP_026936312.1 or WP_026937693.1

8. 3-cis-2-trans-enoyl-CoA isomerase, EC 5.3.3.8
   Tetradecenoyl-CoA (n-C14:1CoA) ⇌ Trans-Tetradec-2-enoyl-CoA  (cytosol)
   Genes: WP_026935763.1 or WP_026936312.1 or WP_026937693.1

9. 3-hydroxyacyl-CoA dehydratase (3-hydroxytetradecanoyl-CoA), EC 4.2.1.74
   (S)-3-Hydroxytetradecanoyl-CoA ⇌ H2O + Trans-Tetradec-2-enoyl-CoA  (cytosol)
   Genes: WP_026935763.1 or WP_026935993.1 or WP_026936002.1 or WP_026936312.1 or WP_026937693.1

10. 3-cis-2-trans-enoyl-CoA isomerase, EC 5.3.3.8
   Hexadecenoyl-CoA (n-C16:1CoA) ⇌ Trans-Hexadec-2-enoyl-CoA  (cytosol)
   Genes: WP_026935763.1 or WP_026936312.1 or WP_026937693.1

11. 3-hydroxyacyl-CoA dehydratase (3-hydroxyhexadecanoyl-CoA), EC 4.2.1.74
   (S)-3-Hydroxyhexadecanoyl-CoA ⇌ H2O + Trans-Hexadec-2-enoyl-CoA  (cytosol)
   Genes: WP_026935763.1 or WP_026935993.1 or WP_026936002.1 or WP_026936312.1 or WP_026937693.1

12. Acetyl-CoA C-acetyltransferase, EC 2.3.1.9
   2 Acetyl-CoA ⇌ Acetoacetyl-CoA + CoA  (cytosol)
   Genes: WP_026936012.1 or WP_026936903.1 or WP_026937231.1 or WP_035732746.1 or WP_084147655.1

13. 3-hydroxyacyl-CoA dehydrogenase (acetoacetyl-CoA), EC 1.1.1.35
   Acetoacetyl-CoA + H+ + NADH ⇌ (S)-3-Hydroxybutanoyl-CoA + NAD+  (cytosol)
   Genes: WP_026935993.1 or WP_026936311.1 or WP_051267301.1

14. 3-hydroxyacyl-CoA dehydratase (3-hydroxybutanoyl-CoA), EC 4.2.1.55
   (S)-3-Hydroxybutanoyl-CoA ⇌ Crotonoyl-CoA + H2O  (cytosol)
   Genes: WP_026935763.1 or WP_026935993.1 or WP_026936312.1 or WP_026937693.1

15. 3-hydroxyacyl-CoA dehydrogenase (acetoacetyl-CoA), EC 1.1.1.35
   (S)-3-Hydroxybutanoyl-CoA + NAD+ → Acetoacetyl-CoA + H+ + NADH  (cytosol)
   Genes: WP_026935993.1

16. 3-ketoacyl-CoA thiolase, EC 2.3.1.9
   Acetoacetyl-CoA + CoA → 2 Acetyl-CoA  (cytosol)
   Genes: WP_035732746.1

17. Acetyl-CoA C-acyltransferase (butanoyl-CoA) (r), EC 2.3.1.9
   Acetyl-CoA + Butanoyl-CoA ⇌ 3-Oxohexanoyl-CoA + CoA  (cytosol)
   Genes: WP_035732746.1 or WP_084147655.1

18. 3-hydroxyacyl-CoA dehydrogenase (3-oxohexanoyl-CoA), EC 1.1.1.35
   3-Oxohexanoyl-CoA + H+ + NADH ⇌ (S)-3-Hydroxyhexanoyl-CoA + NAD+  (cytosol)
   Genes: WP_026935993.1 or WP_026936311.1 or WP_051267301.1

19. 3-hydroxyacyl-CoA dehydratase (3-hydroxyhexanoyl-CoA), EC 4.2.1.74
   (S)-3-Hydroxyhexanoyl-CoA ⇌ H2O + Trans-Hex-2-enoyl-CoA  (cytosol)
   Genes: WP_026935763.1 or WP_026935993.1 or WP_026936002.1 or WP_026936312.1 or WP_026937693.1

20. 3-hydroxyacyl-CoA dehydrogenase (3-oxohexanoyl-CoA), EC 1.1.1.35
   (S)-3-Hydroxyhexanoyl-CoA + NAD+ → 3-Oxohexanoyl-CoA + H+ + NADH  (cytosol)
   Genes: WP_026935993.1

21. Acetyl-CoA C-acyltransferase (hexanoyl-CoA) (r), EC 2.3.1.9
   Acetyl-CoA + Hexanoyl-CoA (n-C6:0CoA) ⇌ 3-Oxooctanoyl-CoA + CoA  (cytosol)
   Genes: WP_035732746.1 or WP_084147655.1

22. 3-hydroxyacyl-CoA dehydrogenase (3-oxooctanoyl-CoA), EC 1.1.1.35
   3-Oxooctanoyl-CoA + H+ + NADH ⇌ (S)-3-Hydroxyoctanoyl-CoA + NAD+  (cytosol)
   Genes: WP_026935993.1 or WP_026936311.1 or WP_051267301.1

23. 3-hydroxyacyl-CoA dehydrogenase (3-oxooctanoyl-CoA), EC 1.1.1.35
   (S)-3-Hydroxyoctanoyl-CoA + NAD+ → 3-Oxooctanoyl-CoA + H+ + NADH  (cytosol)
   Genes: WP_026935993.1

24. Acetyl-CoA C-acyltransferase (octanoyl-CoA) (r), EC 2.3.1.9
   Acetyl-CoA + Octanoyl-CoA (n-C8:0CoA) ⇌ 3-Oxodecanoyl-CoA + CoA  (cytosol)
   Genes: WP_035732746.1 or WP_084147655.1

25. 3-hydroxyacyl-CoA dehydrogenase (3-oxodecanoyl-CoA), EC 1.1.1.35
   3-Oxodecanoyl-CoA + H+ + NADH ⇌ (S)-3-Hydroxydecanoyl-CoA + NAD+  (cytosol)
   Genes: WP_026935993.1 or WP_026936311.1 or WP_051267301.1

26. 3-hydroxyacyl-CoA dehydratase (3-hydroxydecanoyl-CoA), EC 4.2.1.74
   (S)-3-Hydroxydecanoyl-CoA ⇌ Trans-Dec-2-enoyl-CoA + H2O  (cytosol)
   Genes: WP_026935763.1 or WP_026935993.1 or WP_026936002.1 or WP_026936312.1 or WP_026937693.1

27. 3-hydroxyacyl-CoA dehydrogenase (3-oxodecanoyl-CoA), EC 1.1.1.35
   (S)-3-Hydroxydecanoyl-CoA + NAD+ → 3-Oxodecanoyl-CoA + H+ + NADH  (cytosol)
   Genes: WP_026935993.1

28. Acetyl-CoA C-acyltransferase (dodecanoyl-CoA) (r), EC 2.3.1.9
   Acetyl-CoA + Dodecanoyl-CoA (n-C12:0CoA) ⇌ 3-Oxotetradecanoyl-CoA + CoA  (cytosol)
   Genes: WP_035732746.1

29. 3-hydroxyacyl-CoA dehydrogenase (3-oxotetradecanoyl-CoA), EC 1.1.1.35
   3-Oxotetradecanoyl-CoA + H+ + NADH ⇌ (S)-3-Hydroxytetradecanoyl-CoA + NAD+  (cytosol)
   Genes: WP_026935993.1 or WP_026936311.1 or WP_051267301.1

30. 3-hydroxyacyl-CoA dehydrogenase (3-oxotetradecanoyl-CoA), EC 1.1.1.35
   (S)-3-Hydroxytetradecanoyl-CoA + NAD+ → 3-Oxotetradecanoyl-CoA + H+ + NADH  (cytosol)
   Genes: WP_026935993.1

31. Acetyl-CoA C-acyltransferase (tetradecanoyl-CoA) (r), EC 2.3.1.9
   Acetyl-CoA + Tetradecanoyl-CoA (n-C14:0CoA) ⇌ 3-Oxohexadecanoyl-CoA + CoA  (cytosol)
   Genes: WP_035732746.1 or WP_084147655.1

32. 3-hydroxyacyl-CoA dehydrogenase (3-oxohexadecanoyl-CoA), EC 1.1.1.35
   3-Oxohexadecanoyl-CoA + H+ + NADH ⇌ (S)-3-Hydroxyhexadecanoyl-CoA + NAD+  (cytosol)
   Genes: WP_026935993.1 or WP_026936311.1 or WP_051267301.1

33. 3-hydroxyacyl-CoA dehydrogenase (3-oxohexadecanoyl-CoA), EC 1.1.1.35
   (S)-3-Hydroxyhexadecanoyl-CoA + NAD+ → 3-Oxohexadecanoyl-CoA + H+ + NADH  (cytosol)
   Genes: WP_026935993.1

34. Acetyl-CoA acyltransferase (hexadecanoyl-CoA), (r)
   3-Oxooctadecanoyl-CoA + CoA ⇌ Acetyl-CoA + Palmitoyl-CoA (n-C16:0CoA)  (cytosol)
   Genes: WP_035732746.1

35. Acetyl-CoA carboxylase, EC 6.4.1.2
   Acetyl-CoA + ATP + Bicarbonate → ADP + H+ + Malonyl-CoA + Phosphate  (cytosol)

36. Malonyl-CoA-ACP transacylase, EC 2.3.1.86
   Acyl carrier protein + Malonyl-CoA ⇌ CoA + Malonyl-[acyl-carrier protein]  (cytosol)
   Genes: WP_026935679.1

37. Beta-ketoacyl-ACP synthase, EC 2.3.1.86
   Acetyl-ACP + H+ + Malonyl-[acyl-carrier protein] → Acyl carrier protein + Acetoacetyl-ACP + CO2  (cytosol)
   Genes: WP_026935676.1 or WP_026937383.1

38. Acetyl-CoA ACP transacylase, EC 2.3.1.86
   Acyl carrier protein + Acetyl-CoA ⇌ Acetyl-ACP + CoA  (cytosol)
   Genes: WP_026935676.1 or WP_026937383.1

39. Beta-ketoacyl-ACP synthase (2), EC 2.3.1.180
   Acetyl-CoA + H+ + Malonyl-[acyl-carrier protein] → Acetoacetyl-ACP + CO2 + CoA  (cytosol)
   Genes: WP_026935676.1

40. 3-hydroxy-myristoyl-ACP synthesis
   Dodecanoyl-ACP (n-C12:0ACP) + 2 H+ + Malonyl-[acyl-carrier protein] + NADPH → (R)-3-Hydroxytetradecanoyl-[acyl-carrier protein] + Acyl carrier protein + CO2 + NADP+  (cytosol)
   Genes: WP_026935683.1 and WP_026937383.1

41. Malonyl-ACP decarboxylase, EC 4.1.1.87
   H+ + Malonyl-[acyl-carrier protein] → Acetyl-ACP + CO2  (cytosol)
   Genes: WP_026935676.1

42. Acetyl-CoA C-acyltransferase (decanoyl-CoA) (r), EC 2.3.1.9
   3-Oxododecanoyl-CoA + CoA → Acetyl-CoA + Decanoyl-CoA (n-C10:0CoA)  (cytosol)
   Genes: WP_035732746.1

43. 3-hydroxyacyl-CoA dehydrogenase (3-oxododecanoyl-CoA), EC 1.1.1.35
   3-Oxododecanoyl-CoA + H+ + NADH ⇌ (S)-3-Hydroxydodecanoyl-CoA + NAD+  (cytosol)
   Genes: WP_026935993.1 or WP_026936311.1 or WP_051267301.1

44. 3-hydroxyacyl-CoA dehydrogenase (3-oxododecanoyl-CoA), EC 1.1.1.35
   (S)-3-Hydroxydodecanoyl-CoA + NAD+ → 3-Oxododecanoyl-CoA + H+ + NADH  (cytosol)
   Genes: WP_026935993.1

45. 3-hydroxyacyl-CoA dehydrogenase (3-oxooctadecanoyl-CoA), peroxisomal, EC 1.1.1.35
   3-Oxooctadecanoyl-CoA + H+ + NADH ⇌ (S)-3-Hydroxyoctadecanoyl-CoA + NAD+  (cytosol)
   Genes: WP_026935993.1 or WP_026936311.1 or WP_051267301.1

46. 3-hydroxyacyl-CoA dehydrogenase (3-oxooctadecanoyl-CoA), EC 1.1.1.35
   (S)-3-Hydroxyoctadecanoyl-CoA + NAD+ → 3-Oxooctadecanoyl-CoA + H+ + NADH  (cytosol)
   Genes: WP_026935993.1

Genes: WP_026936012.1, WP_026936903.1, WP_026937231.1, WP_035732746.1, WP_084147655.1, WP_026935676.1, WP_026937383.1, WP_026935763.1, WP_026936312.1, WP_026937693.1, WP_026935993.1, WP_026936002.1, WP_026936311.1, WP_051267301.1, WP_026935683.1, WP_026935679.1

Subsystem: Membrane Lipid Metabolism